# Bacterial invasion of epithelial cells - Phytophthora sojae
KEGG pathway psoj05100
Organism: Phytophthora sojae (Eukaryotes > Protists > Stramenopiles > Oomycetes)
Genes are placed on KEGG's reference pathway by orthology. The organism may not use every step.
Class: Human Diseases > Infectious disease: bacterial

Many pathogenic bacteria can invade phagocytic and non-phagocytic cells and colonize them intracellularly, then become disseminated to other cells. Invasive bacteria induce their own uptake by non-phagocytic host cells (e.g. epithelial cells) using two mechanisms referred to as zipper model and trigger model. Listeria, Staphylococcus, Streptococcus, and Yersinia are examples of bacteria that enter using the zipper model. These bacteria express proteins on their surfaces that interact with cellular receptors, initiating signalling cascades that result in close apposition of the cellular membrane around the entering bacteria. Shigella and Salmonella are the examples of bacteria entering cells using the trigger model. These bacteria use type III secretion systems to inject protein effectors that interact with the actin cytoskeleton.

Interactions and regulation (reference wiring, genes placed by orthology)
  Key: -> activation, -| inhibition, => induced expression, =| repressed expression, --- binding, -+- dissociation, ..> indirect effect, -/- lost interaction, ... state change.
  PHYSODRAFT_564907 [ACTR2] group (PHYSODRAFT_564907 [ACTR2], PHYSODRAFT_341437 [ACTR3], PHYSODRAFT_286420 [ARPC5], PHYSODRAFT_287168 [ARPC4], PHYSODRAFT_557931 [ARPC3], PHYSODRAFT_539317 [ARPC1A_B], PHYSODRAFT_354368 [ARPC2]) -> PHYSODRAFT_354739 [ACTB_G1]/PHYSODRAFT_532724 [ACTB_G1]

Genes
  PHYSODRAFT_286362: phosphatidylinositol 3 and 4-kinase-like protein [K00922; EC 2.7.1.153]
  PHYSODRAFT_354739: hypothetical protein [K05692]
  PHYSODRAFT_532724: hypothetical protein [K05692]
  PHYSODRAFT_286420: neutral zinc metallopeptidase [K05754]
  PHYSODRAFT_287168: hypothetical protein [K05755]
  PHYSODRAFT_557931: hypothetical protein [K05756]
  PHYSODRAFT_539317: hypothetical protein [K05757]
  PHYSODRAFT_354368: hypothetical protein [K05758]
  PHYSODRAFT_353892: hypothetical protein [K13728]
  PHYSODRAFT_564907: hypothetical protein [K17260]
  PHYSODRAFT_341437: hypothetical protein [K18584]
